Organism: Amaranthus hypochondriacus
Source: AhypochondriacusCyc enzyme list, placed on PMN pathways by enzyme name (computationally predicted pathway/genome database)

Reactions in order:
1. (3S)-2,3-epoxy-2,3-dihydrosqualene => lupeol (EC 5.4.99.41)
   enzyme: lupeol synthase, encoded by AH015898, AH006880

Genes (2): AH015898, AH006880

The pathway described above is: lupeol biosynthesis

Identifier: PWY-112
Pathway class: Triterpenoid Biosynthesis
Evidence in the reference record: experimental
References: PMID 10930257, 9883589

Summary (from the reference record of this pathway):
General Information: Thousands of nonsteroidal triterpenes have been identified and, in spite of their elusive functions, the ubiquity of these compounds among higher plants implies that they are essential. Lupeol is a pentacyclic triterpene present in plants but not fungi and animals. Lupeol displays anti-inflammatory properties when administered to rats, yet, unlike other non-steroidal anti-inflammatory drugs, had no antinociceptive, anti-pyretic and ulcerogenic actions [PMID 11378285]. Lupeol was also reported to be involved in apoptosis [PMID 14719056]. Key Notes on the Enzymes: Lupeol is synthesized by oxidosqualene cyclases from oxidosqualene. These enzymes catalyze the cyclization, rearrangement and deprotonation of oxidosqualene to simultaneously form a variety of triterpene compounds in varying amounts. The first lupeol synthase identified from Arabidopsis thaliana was thus shown to catalyze the formation of -not only- lupeol but lupan-3β,20-diol, β-amyrin, germanicol, taraxasterol and Ψ-taraxasterol [PMID 10930257].
